L-rhamnose degradation in Mariniphaga sediminis

Class: Carbohydrate degradation. Proteins placed by automatic annotation (unreviewed entries).

Sub-pathway: glycerone phosphate from L-rhamnose
Step 1 of 3: L-rhamnose isomerase (EC 5.3.1.14). Genes: rhaA (D1164_21525, A0A399CYE4)
  L-rhamnopyranose = L-rhamnulose [RHEA:23160]
